# Streptomyces californicus FDAARGOS_1213

Carbohydrate-active enzymes of this genome, by CAZy family (locus or protein name [GenBank protein]).
Taxonomy ID: 67351
Lineage: cellular organisms; Bacteria; Bacillati; Actinomycetota; Actinomycetes; Kitasatosporales; Streptomycetaceae; Streptomyces
Glycoside Hydrolases (GH) in 77 proteins; GlycosylTransferases (GT) in 60 proteins; Polysaccharide Lyases (PL) in 2 proteins; Carbohydrate Esterases (CE) in 7 proteins; Auxiliary Activitys (AA) in 5 proteins; Carbohydrate-Binding Modules (CBM) in 41 proteins

GH1
  I6J43_11195 [QRV47990.1]
  I6J43_28270 [QRV50951.1]
  I6J43_14765 [QRV48603.1]
GH2
  I6J43_01625 [QRV46307.1]
GH3
  I6J43_19650 [QRV49443.1]
  I6J43_23870 [QRV50166.1]
  I6J43_10950 [QRV47946.1]
GH4
  I6J43_10460 [QRV47863.1]
  I6J43_30515 [QRV51357.1]
GH5
  I6J43_24135 [QRV50209.1]
  I6J43_28735 [QRV52406.1]
GH6
  I6J43_24670 [QRV50307.1]
  I6J43_00275 [QRV46056.1]
GH13
  I6J43_24810 [QRV50334.1]
  I6J43_08070 [QRV47463.1]
  I6J43_28295 (TreY) [QRV50955.1]
  I6J43_24805 (TreS) [QRV50333.1]
GH13+CBM20
  I6J43_08060 [QRV47461.1]
GH13+CBM41+CBM41+CBM48+GH13
  I6J43_08055 (PulA) [QRV47460.1]
GH15
  I6J43_06215 [QRV47118.1]
  I6J43_05935 [QRV47068.1]
GH16
  I6J43_08440 [QRV47527.1]
  I6J43_02270 [QRV46419.1]
GH18
  I6J43_23060 [QRV50028.1]
  I6J43_00955 [QRV46187.1]
GH18+CBM5
  I6J43_04220 [QRV46752.1]
GH20
  I6J43_11940 [QRV48119.1]
  I6J43_21825 [QRV49818.1]
GH23
  I6J43_18160 [QRV49184.1]
GH25
  I6J43_24205 [QRV50222.1]
  I6J43_00750 [QRV46146.1]
GH29
  I6J43_28275 [QRV50952.1]
GH31
  I6J43_03975 [QRV46706.1]
GH33
  I6J43_21950 [QRV52293.1]
GH35
  I6J43_06975 [QRV47258.1]
GH43
  I6J43_33255 [QRV52464.1]
GH64
  I6J43_25540 [QRV52366.1]
  I6J43_30845 [QRV51417.1]
GH65+CBM32
  I6J43_23045 [QRV50027.1]
GH77
  I6J43_10400 (MalQ) [QRV47855.1]
GH81
  I6J43_14745 [QRV52163.1]
GH84+CBM32
  I6J43_10410 [QRV52079.1]
GH101+CBM51
  I6J43_25545 [QRV50465.1]
GH109
  I6J43_02975 [QRV46538.1]
GH114
  I6J43_34015 [QRV52558.1]
  I6J43_00415 [QRV46081.1]
GH135
  I6J43_34010 [QRV52557.1]
GH136
  I6J43_33380 [QRV52467.1]
GH154
  I6J43_33390 [QRV51886.1]
GH171
  I6J43_05490 [QRV46986.1]
GH178
  I6J43_08600 [QRV47554.1]
GH183
  I6J43_03715 [QRV46664.1]
GH184
  I6J43_23370 [QRV50077.1]
  I6J43_25535 [QRV50464.1]
GHnc
  I6J43_06855 [QRV47237.1]
  I6J43_32290 [QRV51687.1]
  I6J43_30670 [QRV51387.1]
  I6J43_06080 [QRV47092.1]
  I6J43_22805 [QRV49990.1]
  I6J43_00595 [QRV46115.1]
GHnc+CBM50
  I6J43_31675 [QRV51573.1]
  I6J43_12795 [QRV48268.1]
  I6J43_12790 [QRV48267.1]
GT1
  I6J43_29410 [QRV51159.1]
  I6J43_30445 [QRV51344.1]
  I6J43_28340 (MgT) [QRV50964.1]
  I6J43_31510 [QRV51541.1]
  I6J43_29230 [QRV51124.1]
GT2
  I6J43_21965 [QRV49841.1]
  I6J43_12140 [QRV48153.1]
  I6J43_27985 [QRV50901.1]
  I6J43_29295 [QRV51136.1]
  I6J43_24660 [QRV52351.1]
  I6J43_10070 [QRV47799.1]
  I6J43_28215 [QRV52401.1]
  I6J43_27615 [QRV50833.1]
  I6J43_12125 [QRV48150.1]
  I6J43_12160 [QRV48157.1]
  I6J43_27245 [QRV50765.1]
  I6J43_17275 [QRV49047.1]
  I6J43_32135 [QRV51659.1]
  I6J43_01105 [QRV46214.1]
  I6J43_03650 [QRV46652.1]
  I6J43_01795 [QRV46335.1]
  I6J43_04105 [QRV46730.1]
GT4
  I6J43_08610 [QRV47556.1]
  I6J43_12130 [QRV48151.1]
  I6J43_05955 [QRV47072.1]
  I6J43_33985 (PelF) [QRV52552.1]
  I6J43_05825 [QRV47048.1]
  I6J43_07645 [QRV47381.1]
  I6J43_04605 [QRV46827.1]
  I6J43_32325 [QRV51694.1]
  I6J43_32350 [QRV51699.1]
  I6J43_02780 [QRV51965.1]
  I6J43_27935 [QRV50892.1]
  I6J43_27590 [QRV50828.1]
  I6J43_18550 (MshA) [QRV49251.1]
  I6J43_27610 [QRV50832.1]
  I6J43_02370 [QRV46436.1]
GT20
  I6J43_14935 [QRV48628.1]
GT28
  I6J43_07390 (MurG) [QRV47334.1]
GT35
  I6J43_24815 (GlgP) [QRV50335.1]
GT39
  I6J43_13260 [QRV48349.1]
GT51
  I6J43_15245 [QRV48686.1]
  I6J43_22855 [QRV49999.1]
  I6J43_16790 [QRV48960.1]
  I6J43_11615 [QRV48059.1]
GT81
  I6J43_14930 [QRV52170.1]
GT87
  I6J43_08695 [QRV52039.1]
GT119
  I6J43_07395 (FtsW) [QRV47335.1]
  I6J43_10125 (RodA) [QRV47810.1]
  I6J43_16520 [QRV48910.1]
  I6J43_24300 [QRV50240.1]
GT121
  I6J43_32340 [QRV51697.1]
GTnc
  I6J43_08425 [QRV47525.1]
  I6J43_32030 [QRV51638.1]
  I6J43_12435 [QRV48206.1]
  I6J43_12135 [QRV48152.1]
  I6J43_30935 [QRV52438.1]
  I6J43_02790 [QRV46509.1]
  I6J43_00135 [QRV46033.1]
  I6J43_02785 [QRV46508.1]
PL8
  I6J43_33035 [QRV51828.1]
PL31
  I6J43_06825 [QRV47231.1]
CE4
  I6J43_31815 [QRV51599.1]
  I6J43_15850 [QRV48792.1]
  I6J43_24200 [QRV52344.1]
CE9
  I6J43_18930 (NagA) [QRV49322.1]
CE14
  I6J43_23285 (MshB) [QRV50063.1]
  I6J43_22390 (McA) [QRV49919.1]
  I6J43_03630 [QRV46649.1]
AA10
  I6J43_05660 [QRV47019.1]
  I6J43_20565 [QRV49608.1]
  I6J43_11180 [QRV47988.1]
  I6J43_11355 [QRV48018.1]
  I6J43_00530 [QRV46102.1]
CBM2+GH18
  I6J43_24495 [QRV50274.1]
  I6J43_03560 [QRV46640.1]
CBM5+GH19
  I6J43_15535 [QRV48737.1]
  I6J43_15530 [QRV48736.1]
CBM6
  I6J43_30050 [QRV51274.1]
CBM11+GH3
  I6J43_25395 [QRV50439.1]
CBM12
  I6J43_18960 [QRV52234.1]
  I6J43_18955 [QRV49326.1]
CBM13
  I6J43_17535 [QRV49088.1]
  I6J43_29990 [QRV51262.1]
  I6J43_22875 [QRV50002.1]
  I6J43_08960 [QRV52046.1]
  I6J43_24935 [QRV50354.1]
  I6J43_32180 [QRV51667.1]
CBM16+GH18
  I6J43_22645 [QRV52306.1]
  I6J43_26300 [QRV50598.1]
CBM25+CBM25+GH13
  I6J43_01590 [QRV46300.1]
CBM32
  I6J43_31545 [QRV51548.1]
CBM35
  I6J43_18920 [QRV49320.1]
  I6J43_00230 [QRV46048.1]
CBM42
  I6J43_32175 [QRV51666.1]
  I6J43_03675 [QRV46657.1]
CBM48+GH13
  I6J43_28300 (GlgX) [QRV50956.1]
  I6J43_28265 (TreZ) [QRV50950.1]
  I6J43_24890 (GlgX) [QRV52353.1]
  I6J43_24795 (GlgB) [QRV50331.1]
CBM50
  I6J43_24990 [QRV50365.1]
  I6J43_31005 [QRV51446.1]
CBM50+GHnc
  I6J43_32570 [QRV51741.1]
CBMnc
  I6J43_17555 [QRV49092.1]
CBMnc+GH92
  I6J43_27865 [QRV50881.1]